Polypeptide chain elongation in Candidatus Aquarickettsia rohweri

Class: Protein biosynthesis. Proteins placed by automatic annotation (unreviewed entries).

Other members. Genes: efp (EIC27_01240, A0A429XT97)
